(R,R)-butane-2,3-diol biosynthesis in Arachnia propionica

Class: Polyol metabolism. Proteins placed by automatic annotation (unreviewed entries).

Sub-pathway: (R,R)-butane-2,3-diol from pyruvate
Step 2 of 3: acetolactate decarboxylase (EC 4.1.1.5). Genes: aldB (NCTC12967_03041, A0A3N4CY86)
  (2S)-2-acetolactate + H(+) = (R)-acetoin + CO2 [RHEA:21580]
